A KEGG organism pathway
Organism: Glutamicibacter ectropisis (Prokaryotes > Bacteria > Actinomycetota > Glutamicibacter)
Derived from the reference map by orthology, which does not show that the pathway is active here.
Only part of this genome's gene assignments is listed here.

## Reactions
  2,5-Dichloro-carboxymethylenebut-2-en-4-olide => 2,5-Dichloro-4-oxohex-2-enedioate. 2,5-Dichloro-carboxymethylenebut-2-en-4-olide + H2O <=> 2,5-Dichloro-4-oxohex-2-enedioate (R06835, EC 3.1.1.45). Catalysed by carboxymethylenebutenolidase: QMQ05_00180.
  cis-2-Chloro-4-carboxymethylenebut-2-en-1,4-olide => 2-Chloromaleylacetate. cis-2-Chloro-4-carboxymethylenebut-2-en-1,4-olide + H2O <=> 2-Chloromaleylacetate (R05511, EC 3.1.1.45). Catalysed by carboxymethylenebutenolidase: QMQ05_00180.
  trans-4-Carboxymethylenebut-2-en-4-olide => 2-Maleylacetate. trans-4-Carboxymethylenebut-2-en-4-olide + H2O <=> 2-Maleylacetate (R06838, EC 3.1.1.45). Catalysed by carboxymethylenebutenolidase: QMQ05_00180.
  cis-4-Carboxymethylenebut-2-en-4-olide => 2-Maleylacetate. cis-4-Carboxymethylenebut-2-en-4-olide + H2O <=> 2-Maleylacetate (R03893, EC 3.1.1.45). Catalysed by carboxymethylenebutenolidase: QMQ05_00180.
  Protoanemonin => cis-Acetylacrylate. Protoanemonin + H2O <=> cis-Acetylacrylate (R05510, EC 3.1.1.45). Catalysed by carboxymethylenebutenolidase: QMQ05_00180.
  2,3,5-Trichlorodienelactone => 2,3,5-Trichloromaleylacetate. 2,3,5-Trichlorodienelactone + H2O <=> 2,3,5-Trichloromaleylacetate (R09136, EC 3.1.1.45). Catalysed by carboxymethylenebutenolidase: QMQ05_00180.

The pathway described above: Chlorocyclohexane and chlorobenzene degradation - Glutamicibacter ectropisis
KEGG pathway gey00361
Class: Metabolism > Xenobiotics biodegradation and metabolism
